Cell cycle organisation > cytokinesis > cell-plate formation > cell plate maturation factor (AIR9)
Gossypium hirsutum, MapMan bin assignment (PLAZA 5.0)

Identifier: 13.4.2.5
Parent bin: Cell cycle organisation > cytokinesis > cell-plate formation

Genes assigned to this bin (2):
- Gohir.D01G131100
- Gohir.A01G139400
